# Klebsiella michiganensis YZUMF202001

Carbohydrate-active enzymes of this genome, by CAZy family (locus or protein name [GenBank protein]).
Taxonomy ID: 1134687
Lineage: cellular organisms; Bacteria; Pseudomonadati; Pseudomonadota; Gammaproteobacteria; Enterobacterales; Enterobacteriaceae; Klebsiella
Glycoside Hydrolases (GH) in 89 proteins; GlycosylTransferases (GT) in 51 proteins; Polysaccharide Lyases (PL) in 7 proteins; Carbohydrate Esterases (CE) in 6 proteins; Auxiliary Activitys (AA) in 1 proteins; Carbohydrate-Binding Modules (CBM) in 19 proteins

GH1
  M8333_06190 [WEF07937.1]
  M8333_06275 [WEF07954.1]
  M8333_04405 (BglA) [WEF07610.1]
  M8333_05200 [WEF07751.1]
  M8333_09005 (AscB) [WEF08446.1]
  M8333_19335 [WEF05121.1]
  M8333_21245 [WEF05469.1]
  M8333_12625 [WEF09100.1]
  M8333_07600 [WEF08190.1]
GH2
  M8333_13205 [WEF09206.1]
  M8333_03320 (EbgA) [WEF07410.1]
GH3
  M8333_17305 (NagZ) [WEF04748.1]
  M8333_09045 (BglX) [WEF08453.1]
  M8333_16535 [WEF04603.1]
  M8333_11060 [WEF08817.1]
GH4
  M8333_25640 [WEF06284.1]
  M8333_00100 [WEF06814.1]
  M8333_09850 [WEF08605.1]
  M8333_18400 [WEF04948.1]
  M8333_16690 [WEF04633.1]
  M8333_00515 [WEF06888.1]
GH5+CBM35
  M8333_06185 [WEF09478.1]
GH8
  M8333_01240 (BcsZ) [WEF07023.1]
  M8333_01180 [WEF07012.1]
GH13
  M8333_12375 [WEF09054.1]
  M8333_10175 (AmyA) [WEF08657.1]
  M8333_00950 [WEF06970.1]
  M8333_14275 (TreY) [WEF09410.1]
  M8333_12345 [WEF09048.1]
  M8333_25630 (TreC) [WEF06282.1]
GH18
  M8333_16900 [WEF04674.1]
GH18+CBM5
  M8333_20640 [WEF05354.1]
  M8333_24235 [WEF06027.1]
GH19+CBM73
  M8333_23250 [WEF05838.1]
GH23
  M8333_24385 (SltY) [WEF06055.1]
  M8333_11040 (EmtA) [WEF08813.1]
  M8333_07285 (MltF) [WEF08131.1]
  M8333_04100 (MltC) [WEF09454.1]
  M8333_26545 [WEF06456.1]
GH23+CBM50+CBM50
  M8333_23110 (MltD) [WEF05818.1]
GH24
  M8333_17820 [WEF04844.1]
  M8333_01305 [WEF07036.1]
GH28
  M8333_21380 [WEF05494.1]
  M8333_07580 [WEF08186.1]
GH31
  M8333_19300 [WEF05114.1]
  M8333_00460 (YicI) [WEF06877.1]
GH32
  M8333_27850 [WEF06682.1]
  M8333_21035 (fragment) [WEF09631.1]
  M8333_21220 [WEF05464.1]
  M8333_05135 [WEF07741.1]
  M8333_20930 [WEF05410.1]
GH36
  M8333_03015 [WEF07355.1]
  M8333_27950 [WEF06702.1]
GH37
  M8333_11045 [WEF08814.1]
  M8333_01315 [WEF07038.1]
GH42
  M8333_25820 [WEF06318.1]
  M8333_21830 [WEF05577.1]
GH43
  M8333_23710 [WEF05924.1]
GH43+CBM91
  M8333_03230 [WEF07393.1]
  M8333_15925 [WEF04489.1]
GH53
  M8333_21835 [WEF05578.1]
GH63
  M8333_03295 (YgjK) [WEF07405.1]
GH77
  M8333_01875 (MalQ) [WEF07144.1]
GH78
  M8333_14790 [WEF04282.1]
GH88
  M8333_18505 [WEF04968.1]
GH91
  M8333_20940 [WEF05412.1]
  M8333_27845 [WEF06681.1]
GH102
  M8333_05555 (MltA) [WEF07819.1]
GH103
  M8333_06360 (MltB) [WEF07971.1]
GH105
  M8333_07570 [WEF08185.1]
  M8333_10340 [WEF08682.1]
GH108
  M8333_24245 [WEF06029.1]
  M8333_15700 [WEF04447.1]
GH127
  M8333_00880 [WEF06957.1]
GH172
  M8333_20935 [WEF05411.1]
GH186
  M8333_17525 (MdoG) [WEF04789.1]
  M8333_15095 [WEF04336.1]
GHnc
  M8333_03885 [WEF07514.1]
  M8333_16395 [WEF04577.1]
  M8333_00955 [WEF06971.1]
  M8333_17355 (YceG) [WEF04757.1]
GT2
  M8333_00765 [WEF06936.1]
  M8333_01575 (ArnC) [WEF07086.1]
  M8333_09540 [WEF08545.1]
  M8333_01160 (BcsA) [WEF07009.1]
  M8333_09445 [WEF08527.1]
  M8333_00690 [WEF06921.1]
  M8333_10100 [WEF08643.1]
  M8333_22960 [WEF05790.1]
  M8333_01230 (BcsA) [WEF07021.1]
  M8333_09550 [WEF08547.1]
  M8333_06880 [WEF08058.1]
  M8333_17520 (MdoH) [WEF04788.1]
  M8333_09455 [WEF08529.1]
  M8333_00700 [WEF06923.1]
GT4
  M8333_00705 [WEF06924.1]
  M8333_22970 [WEF05792.1]
  M8333_09545 [WEF08546.1]
  M8333_00710 [WEF06925.1]
  M8333_22965 [WEF05791.1]
  M8333_18580 [WEF04981.1]
GT4+GT2
  M8333_26270 [WEF06401.1]
GT5
  M8333_01835 (GlgA) [WEF07136.1]
GT9
  M8333_00740 (RfaC) [WEF06931.1]
  M8333_00745 (RfaF) [WEF06932.1]
  M8333_00725 [WEF06928.1]
  M8333_16950 [WEF04684.1]
  M8333_00715 (RfaQ) [WEF06926.1]
GT19
  M8333_23270 (LpxB) [WEF05842.1]
GT20
  M8333_10320 (OtsA) [WEF08678.1]
GT26
  M8333_27380 (RffM) [WEF06599.1]
GT28
  M8333_23810 (MurG) [WEF05944.1]
GT30
  M8333_00695 (WaaA) [WEF06922.1]
GT35
  M8333_01840 (GlgP) [WEF07137.1]
  M8333_01870 (MalP) [WEF07143.1]
GT51
  M8333_23435 (MrcB) [WEF05873.1]
  M8333_01910 (MrcA) [WEF07151.1]
  M8333_02705 (MtgA) [WEF07296.1]
  M8333_07450 (PbpC) [WEF08163.1]
GT56
  M8333_27390 [WEF06601.1]
GT73
  M8333_00735 [WEF06930.1]
GT83
  M8333_01590 (ArnT) [WEF07089.1]
GT84+GH189+GH94
  M8333_06860 [WEF08055.1]
GT111+GT8
  M8333_09530 [WEF08543.1]
GT119
  M8333_20350 (MrdB) [WEF05301.1]
  M8333_23815 (FtsW) [WEF05945.1]
GT120
  M8333_27385 (WzyE) [WEF06600.1]
GT121
  M8333_00730 [WEF06929.1]
  M8333_07495 [WEF08172.1]
GTnc
  M8333_09465 [WEF08531.1]
PL2
  M8333_18065 [WEF04892.1]
PL9
  M8333_28305 [WEF06768.1]
PL17
  M8333_10715 [WEF08756.1]
PL22
  M8333_05110 [WEF07736.1]
  M8333_05145 [WEF09469.1]
PL38
  M8333_10720 [WEF08757.1]
  M8333_10745 [WEF09530.1]
CE4
  M8333_18125 (PuuE) [WEF04902.1]
CE8
  M8333_19640 [WEF05179.1]
  M8333_14955 [WEF04310.1]
CE9
  M8333_20185 (NagA) [WEF05276.1]
  M8333_03030 (NagA) [WEF07358.1]
CE11
  M8333_23780 (LpxC) [WEF05938.1]
AA10+CBM73
  M8333_25605 (GbpA) [WEF06277.1]
CBM34+GH13
  M8333_22270 (MalZ) [WEF05663.1]
CBM41+CBM48+GH13
  M8333_23450 (PulA) [WEF05876.1]
CBM48+GH13
  M8333_01820 (GlgB) [WEF07133.1]
  M8333_01825 (GlgX) [WEF07134.1]
  M8333_14270 (GlgX) [WEF09409.1]
  M8333_14280 (TreZ) [WEF09411.1]
CBM50
  M8333_05865 (NlpD) [WEF09473.1]
  M8333_04530 (ActS) [WEF07633.1]
  M8333_14015 (LysM) [WEF09364.1]
  M8333_10430 (MepM) [WEF08700.1]